# Streptomycin biosynthesis - Carboxydothermus hydrogenoformans
KEGG pathway chy00521
Organism: Carboxydothermus hydrogenoformans (Prokaryotes > Bacteria > Clostridia > Carboxydothermus)
Derived from the reference map by orthology, which does not show that the pathway is active here.
Class: Metabolism > Biosynthesis of other secondary metabolites

Streptomycin is an aminocyclitol-aminoglycoside antibiotic produced by Streptomyces griseus. Streptomycin consists of aminocyclitol (streptidine), 6-deoxyhexose (streptose), and N-methyl-L-glucosamine moieties, which are formed by independent biosynthetic pathways. All of the moieties are derived from D-glucose. The streptidine moiety is synthesized via myo-inositol, which is then oxidized at C-1 and transaminated to give scyllo-inosamine. After phosphorylation, the compound is transamidinated by arginine. The same procedure is repeated at the C-3 position. The streptose moiety is made from D-glucose via a dTDP-glucose pathway. The exact biosynthetic route for the N-methyl-L-glucosamine moiety is unknown, though the biosynthetic gene cluster have been proposed.

dTDP-L-Rha biosynthesis, Glc-1P => dTDP-L-Rha (module M00793, complete in this genome)
(1) D-Glucose 1-phosphate => dTDP-glucose. dTTP + D-Glucose 1-phosphate <=> Diphosphate + dTDP-glucose (R02328, EC 2.7.7.24). Catalysed by glucose-1-phosphate thymidylyltransferase: CHY_0976.
(2) dTDP-glucose => dTDP-4-oxo-6-deoxy-D-glucose. dTDP-glucose <=> dTDP-4-oxo-6-deoxy-D-glucose + H2O (R06513, EC 4.2.1.46). Catalysed by dTDP-glucose 4,6-dehydratase: rfbB (CHY_0979).
(3) dTDP-4-oxo-6-deoxy-D-glucose <=> dTDP-4-dehydro-beta-L-rhamnose (R06514, EC 5.1.3.13). Catalysed by dTDP-4-dehydrorhamnose 3,5-epimerase: rfbC (CHY_0977).
(4) dTDP-4-dehydro-beta-L-rhamnose => dTDP-L-rhamnose. dTDP-L-rhamnose + NADP+ <=> dTDP-4-dehydro-beta-L-rhamnose + NADPH + H+ (R02777, EC 1.1.1.133). Catalysed by dTDP-4-dehydrorhamnose reductase: rfbD (CHY_0978).

Further reactions
* D-Glucose => D-Glucose 6-phosphate. ATP + D-Glucose <=> ADP + D-Glucose 6-phosphate (R00299, EC 2.7.1.2). Catalysed by glucokinase: glcK (CHY_0270).

Compounds on the reference map, across all species
D-Glucose; D-Glucose 6-phosphate; D-Glucose 1-phosphate; myo-Inositol; Streptomycin; dTDP-4-dehydro-beta-L-rhamnose; 2,4,6/3,5-Pentahydroxycyclohexanone; dTDP-glucose; Streptidine 6-phosphate; Streptomycin 6-phosphate; 1-Amino-1-deoxy-scyllo-inositol; Dihydrostreptomycin 6-phosphate; 1-Amino-1-deoxy-scyllo-inositol 4-phosphate; 1-Guanidino-1-deoxy-scyllo-inositol 4-phosphate; 1D-1-Guanidino-3-amino-1,3-dideoxy-scyllo-inositol; dTDP-L-rhamnose; dTDP-L-dihydrostreptose; 1D-myo-Inositol 3-phosphate; 1-Guanidino-1-deoxy-scyllo-inositol; 1D-1-Guanidino-1-deoxy-3-dehydro-scyllo-inositol; O-(1->4)-alpha-L-Dihydrostreptosyl-streptidine 6-phosphate; NDP-N-methyl-L-glucosamine; N1-Amidinostreptamine 6-phosphate; dTDP-4-oxo-6-deoxy-D-glucose

Modules complete in this genome
* dTDP-L-Rha biosynthesis, Glc-1P => dTDP-L-Rha (M00793)

Related pathways
* Polyketide sugar unit biosynthesis
